A KEGG organism pathway
Organism: Phocaeicola salanitronis (Prokaryotes > Bacteria > Bacteroidota > Phocaeicola)
The steps and any description are KEGG's general ones. This genome's genes are matched to them by orthology.

Reactions:
  L-Aspartate => L-Asparagine. ATP + L-Aspartate + Ammonia <=> AMP + Diphosphate + L-Asparagine (R00483, EC 6.3.1.1). Catalysed by aspartate--ammonia ligase: Bacsa_0054.
  L-Asparagine => L-Aspartate. L-Asparagine + H2O <=> L-Aspartate + Ammonia (R00485, EC 3.5.1.1). Catalysed by L-asparaginase: Bacsa_2949.
  Dhurrin => (S)-4-Hydroxymandelonitrile. Dhurrin + H2O <=> (S)-4-Hydroxymandelonitrile + beta-D-Glucose (R10035, EC 3.2.1.21). Catalysed by beta-glucosidase: Bacsa_0881, Bacsa_0893, Bacsa_1441, Bacsa_1910, Bacsa_1915, Bacsa_2094, Bacsa_2095, Bacsa_2900.
  Glycine <=> L-Serine. 5,10-Methylenetetrahydrofolate + Glycine + H2O <=> Tetrahydrofolate + L-Serine (R00945, EC 2.1.2.1). Catalysed by glycine hydroxymethyltransferase: Bacsa_0670.
  Prunasin => Mandelonitrile. Prunasin + H2O <=> Mandelonitrile + D-Glucose (R02558, EC 3.2.1.21). Catalysed by beta-glucosidase: Bacsa_0881, Bacsa_0893, Bacsa_1441, Bacsa_1910, Bacsa_1915, Bacsa_2094, Bacsa_2095, Bacsa_2900.
  Amygdalin => Prunasin. Prunasin + D-Glucose <=> Amygdalin + H2O (R02985, EC 3.2.1.21). Catalysed by beta-glucosidase: Bacsa_0881, Bacsa_0893, Bacsa_1441, Bacsa_1910, Bacsa_1915, Bacsa_2094, Bacsa_2095, Bacsa_2900.
  Lotaustralin => (2R)-2-Hydroxy-2-methylbutanenitrile. Lotaustralin + H2O <=> (2R)-2-Hydroxy-2-methylbutanenitrile + beta-D-Glucose (R10039, EC 3.2.1.21). Catalysed by beta-glucosidase: Bacsa_0881, Bacsa_0893, Bacsa_1441, Bacsa_1910, Bacsa_1915, Bacsa_2094, Bacsa_2095, Bacsa_2900.
  Linamarin => Acetone cyanohydrin. Linamarin + H2O <=> Acetone cyanohydrin + beta-D-Glucose (R10040, EC 3.2.1.21). Catalysed by beta-glucosidase: Bacsa_0881, Bacsa_0893, Bacsa_1441, Bacsa_1910, Bacsa_1915, Bacsa_2094, Bacsa_2095, Bacsa_2900.

Compounds on the reference map, across all species:
Ammonia; Glycine; L-Aspartate; L-Serine; L-Phenylalanine; L-Tyrosine; L-Cysteine; L-Asparagine; L-Valine; Glutamate; L-Isoleucine; Formamide; Mandelonitrile; Prunasin; Hydrogen cyanide; Alanine; Linamarin; 3-Cyano-L-alanine; Acetone cyanohydrin; N-Hydroxy-L-tyrosine; (E)-2-Methylpropanal oxime; (S)-4-Hydroxymandelonitrile; (E)-4-Hydroxyphenylacetaldoxime; Dhurrin; 3-Aminopropiononitrile; gamma-Glutamyl-beta-cyanoalanine; alpha-Aminopropiononitrile; gamma-Amino-gamma-cyanobutanoate; gamma-Glutamyl-beta-aminopropiononitrile; Amygdalin; Lotaustralin; N,N-Dihydroxy-L-tyrosine; Phenylacetonitrile; (Z)-Phenylacetaldehyde oxime; (2R)-2-Hydroxy-2-methylbutanenitrile; (E)-2-Methylbutanal oxime; N-Hydroxy-L-phenylalanine; (E)-Phenylacetaldoxime; N,N-Dihydroxy-L-phenylalanine; N-Hydroxy-L-isoleucine; N,N-Dihydroxy-L-isoleucine; (Z)-2-Methylbutanal oxime; N-Hydroxy-L-valine; N,N-Dihydroxy-L-valine; (Z)-2-Methylpropanal oxime

This pathway is Cyanoamino acid metabolism - Phocaeicola salanitronis.
KEGG pathway bsa00460
Class: Metabolism > Metabolism of other amino acids

Related pathways:
  Alanine, aspartate and glutamate metabolism; Glycine, serine and threonine metabolism; Cysteine and methionine metabolism; Valine, leucine and isoleucine biosynthesis; Tyrosine metabolism; Phenylalanine metabolism; beta-Alanine metabolism; Selenocompound metabolism; D-Amino acid metabolism; Glutathione metabolism; Nitrogen metabolism
